A KEGG organism pathway
Organism: Ferruginibacter albus (Prokaryotes > Bacteria > Bacteroidota > Ferruginibacter)
Projected from a reference pathway through KEGG orthologs, so not all of it need apply to this organism.

Reactions:
- L-Aspartate => 4-Phospho-L-aspartate. ATP + L-Aspartate <=> ADP + 4-Phospho-L-aspartate (R00480, EC 2.7.2.4). Catalysed by aspartate kinase: K9M53_02080, K9M53_12360; bifunctional aspartokinase / homoserine dehydrogenase 1: thrA (K9M53_04900).
- Sulfate => Adenylyl sulfate. ATP + Sulfate <=> Diphosphate + Adenylyl sulfate (R00529, EC 2.7.7.4). Catalysed by sulfate adenylyltransferase subunit 1: K9M53_04705; sulfate adenylyltransferase subunit 2: cysD (K9M53_04700).
- Pyruvate + L-Aspartate 4-semialdehyde => (2S,4S)-4-Hydroxy-2,3,4,5-tetrahydrodipicolinate. L-Aspartate 4-semialdehyde + Pyruvate <=> (2S,4S)-4-Hydroxy-2,3,4,5-tetrahydrodipicolinate + H2O (R10147, EC 4.3.3.7). Catalysed by 4-hydroxy-tetrahydrodipicolinate synthase: dapA (K9M53_09405).
- (2S,4S)-4-Hydroxy-2,3,4,5-tetrahydrodipicolinate => 2,3,4,5-Tetrahydrodipicolinate. 2,3,4,5-Tetrahydrodipicolinate + NAD+ + H2O <=> (2S,4S)-4-Hydroxy-2,3,4,5-tetrahydrodipicolinate + NADH + H+ (R04198, EC 1.17.1.8). Catalysed by 4-hydroxy-tetrahydrodipicolinate reductase: dapB (K9M53_03805).
- (2S,4S)-4-Hydroxy-2,3,4,5-tetrahydrodipicolinate => 2,3,4,5-Tetrahydrodipicolinate. 2,3,4,5-Tetrahydrodipicolinate + NADP+ + H2O <=> (2S,4S)-4-Hydroxy-2,3,4,5-tetrahydrodipicolinate + NADPH + H+ (R04199, EC 1.17.1.8). Catalysed by 4-hydroxy-tetrahydrodipicolinate reductase: dapB.

Other genes on the map:
- K9M53_01110: aspartate-semialdehyde dehydrogenase [K00133; EC 1.2.1.11]

Name of this pathway: Monobactam biosynthesis - Ferruginibacter albus
KEGG pathway fei00261
Class: Metabolism > Biosynthesis of other secondary metabolites
